A KEGG organism pathway
Organism: Agaricus bisporus var. burnettii JB137-S8 (Eukaryotes > Fungi > Basidiomycetes > Agaricomycetes)
Derived from the reference map by orthology, which does not show that the pathway is active here.

Reaction sequence 1
1. Phosphoenolpyruvate + D-Erythrose 4-phosphate => 2-Dehydro-3-deoxy-D-arabino-heptonate 7-phosphate. Phosphoenolpyruvate + D-Erythrose 4-phosphate + H2O <=> 2-Dehydro-3-deoxy-D-arabino-heptonate 7-phosphate + Orthophosphate (R01826, EC 2.5.1.54). Catalysed by 3-deoxy-7-phosphoheptulonate synthase: AGABI1DRAFT_113996 (AGABI1DRAFT113996), AGABI1DRAFT_116664 (AGABI1DRAFT116664), AGABI1DRAFT_122903 (AGABI1DRAFT122903).
2. 2-Dehydro-3-deoxy-D-arabino-heptonate 7-phosphate => 3-Dehydroquinate. 2-Dehydro-3-deoxy-D-arabino-heptonate 7-phosphate <=> 3-Dehydroquinate + Orthophosphate (R03083, EC 4.2.3.4). Catalysed by pentafunctional AROM polypeptide: AGABI1DRAFT_61742 (AGABI1DRAFT61742).
3. 3-Dehydroquinate <=> 3-Dehydroshikimate. 3-Dehydroquinate <=> 3-Dehydroshikimate + H2O (R03084, EC 4.2.1.10). Catalysed by pentafunctional AROM polypeptide: AGABI1DRAFT_61742.
4. 3-Dehydroshikimate <=> Shikimate. Shikimate + NADP+ <=> 3-Dehydroshikimate + NADPH + H+ (R02413, EC 1.1.1.25). Catalysed by pentafunctional AROM polypeptide: AGABI1DRAFT_61742.
5. Shikimate => Shikimate 3-phosphate. ATP + Shikimate <=> ADP + Shikimate 3-phosphate (R02412, EC 2.7.1.71). Catalysed by pentafunctional AROM polypeptide: AGABI1DRAFT_61742.
6. Shikimate 3-phosphate <=> 5-O-(1-Carboxyvinyl)-3-phosphoshikimate. Phosphoenolpyruvate + Shikimate 3-phosphate <=> Orthophosphate + 5-O-(1-Carboxyvinyl)-3-phosphoshikimate (R03460, EC 2.5.1.19). Catalysed by pentafunctional AROM polypeptide: AGABI1DRAFT_61742.
7. 5-O-(1-Carboxyvinyl)-3-phosphoshikimate => Chorismate. 5-O-(1-Carboxyvinyl)-3-phosphoshikimate <=> Chorismate + Orthophosphate (R01714, EC 4.2.3.5). Catalysed by chorismate synthase: AGABI1DRAFT_81437 (AGABI1DRAFT81437).

Reaction sequence 2
1. Chorismate => Anthranilate. Chorismate + Ammonia <=> Anthranilate + Pyruvate + H2O (R00985, EC 4.1.3.27). Catalysed by anthranilate synthase component I: AGABI1DRAFT_111534 (AGABI1DRAFT111534); anthranilate synthase / indole-3-glycerol phosphate synthase / phosphoribosylanthranilate isomerase: AGABI1DRAFT_55787 (AGABI1DRAFT55787). Alternatively: Chorismate + L-Glutamine <=> Anthranilate + Pyruvate + L-Glutamate (R00986, EC 4.1.3.27). Catalysed by anthranilate synthase component I: AGABI1DRAFT_111534; anthranilate synthase / indole-3-glycerol phosphate synthase / phosphoribosylanthranilate isomerase: AGABI1DRAFT_55787.
2. Anthranilate <=> N-(5-Phospho-D-ribosyl)anthranilate. N-(5-Phospho-D-ribosyl)anthranilate + Diphosphate <=> Anthranilate + 5-Phospho-alpha-D-ribose 1-diphosphate (R01073, EC 2.4.2.18). Catalysed by anthranilate phosphoribosyltransferase: AGABI1DRAFT_121956 (AGABI1DRAFT121956).
3. N-(5-Phospho-D-ribosyl)anthranilate <=> 1-(2-Carboxyphenylamino)-1-deoxy-D-ribulose 5-phosphate (R03509, EC 5.3.1.24). Catalysed by anthranilate synthase / indole-3-glycerol phosphate synthase / phosphoribosylanthranilate isomerase: AGABI1DRAFT_55787.
4. 1-(2-Carboxyphenylamino)-1-deoxy-D-ribulose 5-phosphate <=> Indoleglycerol phosphate. 1-(2-Carboxyphenylamino)-1-deoxy-D-ribulose 5-phosphate <=> Indoleglycerol phosphate + CO2 + H2O (R03508, EC 4.1.1.48). Catalysed by anthranilate synthase / indole-3-glycerol phosphate synthase / phosphoribosylanthranilate isomerase: AGABI1DRAFT_55787.
5. Indoleglycerol phosphate <=> L-Tryptophan. L-Serine + Indoleglycerol phosphate <=> L-Tryptophan + D-Glyceraldehyde 3-phosphate + H2O (R02722, EC 4.2.1.20). Catalysed by tryptophan synthase: AGABI1DRAFT_68137 (AGABI1DRAFT68137).

Reaction sequence 3
1. Chorismate <=> Prephenate (R01715, EC 5.4.99.5). Catalysed by chorismate mutase: AGABI1DRAFT_113858 (AGABI1DRAFT113858).
2. Prephenate <=> 3-(4-Hydroxyphenyl)pyruvate. Prephenate + NADP+ <=> 3-(4-Hydroxyphenyl)pyruvate + CO2 + NADPH + H+ (R01730, EC 1.3.1.13). Catalysed by prephenate dehydrogenase (NADP+): AGABI1DRAFT_122388 (AGABI1DRAFT122388).
3. 3-(4-Hydroxyphenyl)pyruvate <=> L-Tyrosine. L-Tyrosine + 2-Oxoglutarate <=> 3-(4-Hydroxyphenyl)pyruvate + L-Glutamate (R00734, EC 2.6.1.1, 2.6.1.5, 2.6.1.57, 2.6.1.9). Catalysed by histidinol-phosphate aminotransferase: AGABI1DRAFT_79630 (AGABI1DRAFT79630); aromatic amino acid aminotransferase I / 2-aminoadipate transaminase: AGABI1DRAFT_113513 (AGABI1DRAFT113513); aspartate aminotransferase, cytoplasmic: AGABI1DRAFT_111350 (AGABI1DRAFT111350); aspartate aminotransferase, mitochondrial: AGABI1DRAFT_110435 (AGABI1DRAFT110435).

Further reactions
  Phenylpyruvate <=> L-Phenylalanine. L-Phenylalanine + 2-Oxoglutarate <=> Phenylpyruvate + L-Glutamate (R00694, EC 2.6.1.1, 2.6.1.5, 2.6.1.57, 2.6.1.9). Catalysed by histidinol-phosphate aminotransferase: AGABI1DRAFT_79630; aromatic amino acid aminotransferase I / 2-aminoadipate transaminase: AGABI1DRAFT_113513; aspartate aminotransferase, cytoplasmic: AGABI1DRAFT_111350; aspartate aminotransferase, mitochondrial: AGABI1DRAFT_110435.

This pathway is Phenylalanine, tyrosine and tryptophan biosynthesis - Agaricus bisporus var. burnettii JB137-S8.
KEGG pathway abp00400
Class: Metabolism > Amino acid metabolism

Modules complete in this genome
  Shikimate pathway, phosphoenolpyruvate + erythrose-4P => chorismate (M00022)
  Tryptophan biosynthesis, chorismate => tryptophan (M00023)
  Tyrosine biosynthesis, chorismate => HPP => tyrosine (M00025)
